Organism: Ananas comosus
Source: MapMan bin assignment (PLAZA 5.0)

Genes assigned to this bin (1):
- LOC109716712 (uncharacterized LOC109716712)

MapMan bin: Chromatin organisation > post-translational histone modification > PRC1 bifunctional histone ubiquitination and methylation reader complex > core components > regulatory component EMF1
Identifier: 12.3.6.1.3
Parent bin: Chromatin organisation > post-translational histone modification > PRC1 bifunctional histone ubiquitination and methylation reader complex > core components
